Lipoprotein biosynthesis (N-acyl transfer) in Bordetella genomosp. 5

Class: Protein modification. Proteins placed by automatic annotation (unreviewed entries).

Member: apolipoprotein N-acyltransferase (EC 2.3.1.269). Genes: lnt (CAL25_21010, A0A261T7Y7)
  N-terminal S-1,2-diacyl-sn-glyceryl-L-cysteinyl-[lipoprotein] + a glycerophospholipid = N-acyl-S-1,2-diacyl-sn-glyceryl-L-cysteinyl-[lipoprotein] + a 2-acyl-sn-glycero-3-phospholipid + H(+) [RHEA:48228]
